Streptomycin biosynthesis - Pedobacter roseus
KEGG pathway proe00521
Organism: Pedobacter roseus (Prokaryotes > Bacteria > Bacteroidota > Pedobacter)
Projected from a reference pathway through KEGG orthologs, so not all of it need apply to this organism.
Class: Metabolism > Biosynthesis of other secondary metabolites

dTDP-L-Rha biosynthesis, Glc-1P => dTDP-L-Rha (module M00793, complete in this genome)
1. D-Glucose 1-phosphate => dTDP-glucose. dTTP + D-Glucose 1-phosphate <=> Diphosphate + dTDP-glucose (R02328, EC 2.7.7.24). Catalysed by glucose-1-phosphate thymidylyltransferase: rfbA (H9L23_20525).
2. dTDP-glucose => dTDP-4-oxo-6-deoxy-D-glucose. dTDP-glucose <=> dTDP-4-oxo-6-deoxy-D-glucose + H2O (R06513, EC 4.2.1.46). Catalysed by dTDP-glucose 4,6-dehydratase: rfbB (H9L23_20540), H9L23_00010.
3. dTDP-4-oxo-6-deoxy-D-glucose <=> dTDP-4-dehydro-beta-L-rhamnose (R06514, EC 5.1.3.13). Catalysed by dTDP-4-dehydrorhamnose 3,5-epimerase: H9L23_20475, rfbC (H9L23_20535).
4. dTDP-4-dehydro-beta-L-rhamnose => dTDP-L-rhamnose. dTDP-L-rhamnose + NADP+ <=> dTDP-4-dehydro-beta-L-rhamnose + NADPH + H+ (R02777, EC 1.1.1.133). Catalysed by dTDP-4-dehydrorhamnose reductase: H9L23_17045, rfbD (H9L23_20530).

Further reactions
* D-Glucose 1-phosphate <=> D-Glucose 6-phosphate (R08639, EC 5.4.2.2). Catalysed by phosphoglucomutase: H9L23_09025.
* D-Glucose 6-phosphate <=> 1D-myo-Inositol 3-phosphate (R07324, EC 5.5.1.4). Catalysed by myo-inositol-1-phosphate synthase: H9L23_13400.
* 1D-myo-Inositol 3-phosphate => myo-Inositol. 1D-myo-Inositol 3-phosphate + H2O <=> myo-Inositol + Orthophosphate (R01187, EC 3.1.3.25). Catalysed by myo-inositol-1(or 4)-monophosphatase: H9L23_07230, H9L23_10415.
* myo-Inositol => 2,4,6/3,5-Pentahydroxycyclohexanone. myo-Inositol + NAD+ <=> 2,4,6/3,5-Pentahydroxycyclohexanone + NADH + H+ (R01183, EC 1.1.1.18). Catalysed by myo-inositol 2-dehydrogenase / D-chiro-inositol 1-dehydrogenase: H9L23_15010.
* D-Glucose => D-Glucose 6-phosphate. ATP + D-Glucose <=> ADP + D-Glucose 6-phosphate (R00299, EC 2.7.1.2). Catalysed by glucokinase: H9L23_14655.

Modules complete in this genome
* dTDP-L-Rha biosynthesis, Glc-1P => dTDP-L-Rha (M00793)
